Organism: Elstera cyanobacteriorum. Proteins placed by automatic annotation (unreviewed entries).

Member: ethanolamine ammonia-lyase (EC 4.3.1.7). Genes: eutB (CHR90_17510, A0A255XIH6), eutC (CHR90_17515, A0A255XIJ4)
  ethanolamine = acetaldehyde + NH4(+) [RHEA:15313]

Pathway: ethanolamine degradation (amine and polyamine degradation) in Elstera cyanobacteriorum.
